# cell wall > precursor synthesis

Organism: Physcomitrium patens
Source: MapMan bin assignment (MapMan 3, cosmoss V1.6)

Genes assigned to this bin (8):
Pp1s104_141V6.1, Pp1s13_205V6.1, Pp1s149_19V6.1, Pp1s153_20V6.1, Pp1s162_61V6.1, Pp1s211_20V6.1, Pp1s22_17V6.1, Pp1s98_246V6.1

Further genes annotated to more specific terms (84):
Pp1s101_67V6.1, Pp1s101_67V6.2, Pp1s101_67V6.3, Pp1s114_202V6.1, Pp1s114_82V6.1, Pp1s114_82V6.2, Pp1s114_82V6.3, Pp1s11_253V6.1, Pp1s11_253V6.2, Pp1s11_253V6.3, Pp1s11_253V6.4, Pp1s120_28V6.1, Pp1s120_29V6.1, Pp1s12_229V6.1, Pp1s133_100V6.1, Pp1s134_169V6.1, Pp1s137_89V6.1, Pp1s156_77V6.1, Pp1s15_422V6.1, Pp1s15_422V6.2, Pp1s15_465V6.1, Pp1s165_63V6.1, Pp1s169_107V6.1, Pp1s169_107V6.2, Pp1s169_107V6.3,
Pp1s177_34V6.1, Pp1s177_34V6.2, Pp1s184_99V6.1, Pp1s187_11V6.1, Pp1s189_118V6.1, Pp1s194_128V6.1, Pp1s194_128V6.2, Pp1s195_48V6.1, Pp1s195_48V6.2, Pp1s195_8V6.1, Pp1s195_8V6.2, Pp1s1_372V6.1, Pp1s209_52V6.1, Pp1s219_17V6.1, Pp1s219_17V6.2, Pp1s221_46V6.1, Pp1s263_3V6.1, Pp1s269_25V6.1, Pp1s276_103V6.1, Pp1s277_57V6.1, Pp1s293_87V6.1, Pp1s293_87V6.2, Pp1s293_87V6.3, Pp1s293_87V6.4, Pp1s294_43V6.1,
Pp1s298_54V6.1, Pp1s2_145V6.1, Pp1s2_146V6.1, Pp1s2_497V6.1, Pp1s2_497V6.2, Pp1s2_497V6.3, Pp1s307_6V6.1, Pp1s307_8V6.1, Pp1s307_8V6.2, Pp1s31_106V6.1, Pp1s323_19V6.1, Pp1s334_84V6.1, Pp1s365_31V6.1, Pp1s36_284V6.1, Pp1s36_284V6.2, Pp1s379_19V6.1, Pp1s386_19V6.1, Pp1s38_222V6.1, Pp1s38_222V6.2, Pp1s431_36V6.1, Pp1s444_21V6.1, Pp1s46_116V6.1, Pp1s49_270V6.1, Pp1s52_81V6.1, Pp1s52_81V6.2,
Pp1s52_81V6.3, Pp1s59_345V6.1, Pp1s59_345V6.2, Pp1s59_345V6.3, Pp1s59_345V6.4, Pp1s60_124V6.1, Pp1s88_1V6.1, Pp1s88_1V6.2, Pp1s91_143V6.1

Identifier: 10.1
Parent bin: cell wall
Child terms with annotated genes: cell wall > precursor synthesis > RHM (7); cell wall > precursor synthesis > UER (3); cell wall > precursor synthesis > NDP sugar pyrophosphorylase (6); cell wall > precursor synthesis > KDO pathway (4); cell wall > precursor synthesis > UGE (7); cell wall > precursor synthesis > phosphomannose isomerase (4); cell wall > precursor synthesis > phosphomannomutase (1); cell wall > precursor synthesis > AXS (1); cell wall > precursor synthesis > sugar kinases (3); cell wall > precursor synthesis > UGD (4); cell wall > precursor synthesis > UXS (5); cell wall > precursor synthesis > GAE (20); cell wall > precursor synthesis > GMD (6); cell wall > precursor synthesis > GER (4); cell wall > precursor synthesis > MUR4 (9)
